Phosphonate and phosphinate metabolism in Ricinus communis
Subsystem of Path2Models BMID000000141336, a genome-scale metabolic model of Ricinus communis. It holds 2 reactions and 3 genes.
The model assigns no subsystems; reactions are grouped by the KEGG pathway of their KEGG reaction, so a group may be only a fragment of its pathway. Arrows are two-way because the pipeline did not curate directions.

- H(+) + CMP + Diacylglyceryl-2-aminoethylphosphonate <=> 1,2-diacyl-sn-glycerol + CMP-2-aminoethylphosphonate in the intracellular. CMP-2-aminoethylphosphonate:1,2-diacylglycerol ethanolaminephosphotransferase (EC 2.7.8.1), encoded by LOC8264528 [RCOM_1464650].
- H(+) + diphosphate(3-) + CMP-2-aminoethylphosphonate <=> (2-aminoethyl)phosphonic acid zwitterion + CTP(3-) in the intracellular. CTP:ethanolamine-phosphate cytidylyltransferase (EC 2.7.7.14), encoded by LOC8275052 [RCOM_0907340] or LOC8283038 [RCOM_1323420].